# Protein translocation > chloroplast > inner envelope TIC translocation system > co-chaperone (Tic40)

Organism: Medicago truncatula
Source: MapMan bin assignment (PLAZA 5.0)

Genes assigned to this bin (1):
- Medtr3g063200

Identifier: 23.1.3.3
Parent bin: Protein translocation > chloroplast > inner envelope TIC translocation system
